Mismatch repair - Pyrococcus horikoshii
KEGG pathway pho03430
Organism: Pyrococcus horikoshii (Prokaryotes > Archaea > Methanobacteriota > Pyrococcus)
Derived from the reference map by orthology, which does not show that the pathway is active here.
Class: Genetic Information Processing > Replication and repair

[Genes]
* PH0442: 560aa long hypothetical protein [K07456]
* PH0059: 478aa long hypothetical protein [K07462; EC 3.1.-.-]
* PH1032: 330aa long hypothetical modification methylase (adenine-specific) [K06223; EC 2.1.1.72]
* PH0665: 249aa long hypothetical proliferating-cell nuclear antigen [K04802]
* PH1622: 559aa long hypothetical DNA ligase [K10747; EC 6.5.1.1, 6.5.1.6, 6.5.1.7]
